A KEGG organism pathway
Organism: Solanum stenotomum (Eukaryotes > Plants > Eudicots > Nightshade family)
Derived from the reference map by orthology, which does not show that the pathway is active here.

[Reaction sequence 1 (genes listed for only part of it)]
(1) D-Galactose <=> alpha-D-Galactose (R10619, EC 5.1.3.3). Catalysed by aldose 1-epimerase: 125846324, 125846325, 125846326, 125846327, 125846328, 125846330, 125857829, 125857830, 125860080.
(2) alpha-D-Galactose => alpha-D-Galactose 1-phosphate. Reaction R01092. No gene is listed for this step.
(3) alpha-D-Galactose 1-phosphate + UDP-glucose <=> UDP-alpha-D-galactose + D-Glucose 1-phosphate. UDP-glucose + alpha-D-Galactose 1-phosphate <=> D-Glucose 1-phosphate + UDP-alpha-D-galactose (R00955, EC 2.7.7.12). Catalysed by UDPglucose--hexose-1-phosphate uridylyltransferase: 125865811.
(4) UDP-alpha-D-galactose <=> UDP-glucose. UDP-glucose <=> UDP-alpha-D-galactose (R00291, EC 5.1.3.2). Catalysed by UDP-glucose 4-epimerase: 125842278, 125851330, 125863010.

[Further reactions]
D-Tagatose 6-phosphate <=> D-Tagatose 1,6-bisphosphate. D-Tagatose 6-phosphate + ATP <=> D-Tagatose 1,6-bisphosphate + ADP (R03236, EC 2.7.1.11). Catalysed by 6-phosphofructokinase 1: 125841708, 125845035, 125850084, 125850971, 125854843, 125854898, 125856581, 125856900, 125857598, 125861907, 125876988.
D-Tagatose 6-phosphate <=> D-Tagatose 1,6-bisphosphate. CTP + D-Tagatose 6-phosphate <=> CDP + D-Tagatose 1,6-bisphosphate (R03237, EC 2.7.1.11). Catalysed by 6-phosphofructokinase 1: 125841708, 125845035, 125850084, 125850971, 125854843, 125854898, 125856581, 125856900, 125857598, 125861907, 125876988.
D-Tagatose 6-phosphate <=> D-Tagatose 1,6-bisphosphate. UTP + D-Tagatose 6-phosphate <=> UDP + D-Tagatose 1,6-bisphosphate (R03238, EC 2.7.1.11). Catalysed by 6-phosphofructokinase 1: 125841708, 125845035, 125850084, 125850971, 125854843, 125854898, 125856581, 125856900, 125857598, 125861907, 125876988.
D-Tagatose 6-phosphate <=> D-Tagatose 1,6-bisphosphate. ITP + D-Tagatose 6-phosphate <=> IDP + D-Tagatose 1,6-bisphosphate (R03239, EC 2.7.1.11). Catalysed by 6-phosphofructokinase 1: 125841708, 125845035, 125850084, 125850971, 125854843, 125854898, 125856581, 125856900, 125857598, 125861907, 125876988.
alpha-D-Galactose 1-phosphate <=> UDP-alpha-D-galactose. UTP + alpha-D-Galactose 1-phosphate <=> Diphosphate + UDP-alpha-D-galactose (R00502, EC 2.7.7.64). Catalysed by UDP-sugar pyrophosphorylase: 125849909.
Lactose => alpha-D-Glucose + D-Galactose. Lactose + H2O <=> alpha-D-Glucose + D-Galactose (R01678, EC 3.2.1.23). Catalysed by beta-galactosidase: 125878184; beta-galactosidase: 125875187.
alpha-D-Glucose <=> alpha-D-Glucose 6-phosphate. ATP + alpha-D-Glucose <=> ADP + alpha-D-Glucose 6-phosphate (R01786, EC 2.7.1.1). Catalysed by hexokinase: 125845168, 125846356, 125855434, 125859336, 125861759, 125874793.
Galactan => D-Galactose. Galactan + H2O <=> D-Galactose + Galactan (R01105, EC 3.2.1.23). Catalysed by beta-galactosidase: 125878184.
UDP-alpha-D-galactose => alpha-D-Galactosyl-(1->3)-1D-myo-inositol. UDP-alpha-D-galactose + myo-Inositol <=> UDP + alpha-D-Galactosyl-(1->3)-1D-myo-inositol (R01192, EC 2.4.1.123). Catalysed by inositol 3-alpha-galactosyltransferase: 125846893, 125849204, 125867085, 125874120.
alpha-D-Galactosyl-(1->3)-1D-myo-inositol <=> D-Galactose + myo-Inositol. alpha-D-Galactosyl-(1->3)-1D-myo-inositol + H2O <=> myo-Inositol + D-Galactose (R01194, EC 3.2.1.22). Catalysed by alpha-galactosidase: 125854607, 125859634, 125872101.
Sucrose + alpha-D-Galactosyl-(1->3)-1D-myo-inositol => Raffinose. alpha-D-Galactosyl-(1->3)-1D-myo-inositol + Sucrose <=> myo-Inositol + Raffinose (R02411, EC 2.4.1.82). Catalysed by raffinose synthase: 125849253, 125857718, 125860575, 125875795, 125876420.
Raffinose => Sucrose. Raffinose + H2O <=> D-Galactose + Sucrose (R01103, EC 3.2.1.22). Catalysed by alpha-galactosidase: 125854607, 125859634, 125872101.
Sucrose => D-Glucose + D-Fructose. Sucrose + H2O <=> D-Fructose + D-Glucose (R00801, EC 3.2.1.20, 3.2.1.26). Catalysed by alpha-glucosidase: 125848736, 125857012; beta-fructofuranosidase: 125859703, 125860947, 125864430, 125865037, 125865714, 125865809, 125870832, 125871772, 125874545, 125874552, 125878470; beta-fructofuranosidase: 125843276, 125843549, 125844054, 125845274, 125852190, 125854431, 125866941, 125872649.
Raffinose => Melibiose. Raffinose + H2O <=> Melibiose + D-Fructose (R02410, EC 3.2.1.26). Catalysed by beta-fructofuranosidase: 125859703, 125860947, 125864430, 125865037, 125865714, 125865809, 125870832, 125871772, 125874545, 125874552, 125878470; beta-fructofuranosidase: 125843276, 125843549, 125844054, 125845274, 125852190, 125854431, 125866941, 125872649.
Melibiose => D-Galactose + D-Glucose. Melibiose + H2O <=> D-Galactose + D-Glucose (R01101, EC 3.2.1.22). Catalysed by alpha-galactosidase: 125854607, 125859634, 125872101.
Raffinose => Stachyose. alpha-D-Galactosyl-(1->3)-1D-myo-inositol + Raffinose <=> myo-Inositol + Stachyose (R03418, EC 2.4.1.67). Catalysed by stachyose synthetase: 125853754.
Stachyose => D-Galactose + Raffinose. Stachyose + H2O <=> Raffinose + D-Galactose (R03634, EC 3.2.1.22). Catalysed by alpha-galactosidase: 125854607, 125859634, 125872101.
Stachyose => D-Gal alpha 1->6D-Gal alpha 1->6D-Glucose. Stachyose + H2O <=> D-Gal alpha 1->6D-Gal alpha 1->6D-Glucose + D-Fructose (R03635, EC 3.2.1.26). Catalysed by beta-fructofuranosidase: 125859703, 125860947, 125864430, 125865037, 125865714, 125865809, 125870832, 125871772, 125874545, 125874552, 125878470; beta-fructofuranosidase: 125843276, 125843549, 125844054, 125845274, 125852190, 125854431, 125866941, 125872649.
D-Gal alpha 1->6D-Gal alpha 1->6D-Glucose => Melibiose + D-Galactose. D-Gal alpha 1->6D-Gal alpha 1->6D-Glucose + H2O <=> D-Galactose + Melibiose (R05549, EC 3.2.1.22). Catalysed by alpha-galactosidase: 125854607, 125859634, 125872101.
D-Glucose 1-phosphate <=> UDP-glucose. UTP + D-Glucose 1-phosphate <=> Diphosphate + UDP-glucose (R00289, EC 2.7.7.64, 2.7.7.9). Catalysed by UTP--glucose-1-phosphate uridylyltransferase: 125843776, 125867337, 125869075; UDP-sugar pyrophosphorylase: 125849909.
D-Glucose 1-phosphate <=> alpha-D-Glucose 6-phosphate (R00959, EC 5.4.2.2). Catalysed by phosphoglucomutase: 125854432, 125861007.
3-beta-D-Galactosyl-sn-glycerol <=> Glycerol + D-Galactose. 3-beta-D-Galactosyl-sn-glycerol + H2O <=> D-Galactose + Glycerol (R01104, EC 3.2.1.22). Catalysed by alpha-galactosidase: 125854607, 125859634, 125872101.
Epimelibiose <=> D-Mannose + D-Galactose. Epimelibiose + H2O <=> D-Mannose + D-Galactose (R01329, EC 3.2.1.22). Catalysed by alpha-galactosidase: 125854607, 125859634, 125872101.
Melibiitol <=> D-Sorbitol + D-Galactose. Melibiitol + H2O <=> D-Sorbitol + D-Galactose (R02926, EC 3.2.1.22). Catalysed by alpha-galactosidase: 125854607, 125859634, 125872101.

[Compounds on the reference map, across all species]
UDP-glucose; D-Glucose; UDP-alpha-D-galactose; D-Fructose 6-phosphate; Sucrose; D-Fructose; D-Glucose 1-phosphate; Glycerone phosphate; Glycerol; D-Glyceraldehyde 3-phosphate; D-Galactose; myo-Inositol; D-Mannose; Lactose; alpha-D-Glucose; alpha-D-Galactose 1-phosphate; Raffinose; D-Glyceraldehyde; alpha-D-Glucose 6-phosphate; D-Sorbitol; D-Tagatose; D-Galactonate; alpha-D-Galactose; D-Tagatose 6-phosphate; D-Galactose 6-phosphate; N-Acetyl-D-galactosamine; 2-Dehydro-3-deoxy-D-galactonate; alpha-D-Galactosyl-(1->3)-1D-myo-inositol; 2-Dehydro-3-deoxy-6-phospho-D-galactonate; Stachyose; Galactitol; D-Galactosamine; D-Galactono-1,5-lactone; D-Galactono-1,4-lactone; UDP-alpha-D-galactofuranose; D-Tagatose 1,6-bisphosphate; Lactose 6'-phosphate; Melibiitol; Epimelibiose; 3-beta-D-Galactosyl-sn-glycerol; Melibiose; D-Gal alpha 1->6D-Gal alpha 1->6D-Glucose; Galactan; Galactitol 1-phosphate; N-Acetyl-D-galactosamine 6-phosphate; D-Galactosamine 6-phosphate

The pathway described above: Galactose metabolism - Solanum stenotomum
KEGG pathway sstn00052
Class: Metabolism > Carbohydrate metabolism

[Related pathways]
Glycolysis / Gluconeogenesis; Pentose phosphate pathway; Pentose and glucuronate interconversions; Fructose and mannose metabolism; Amino sugar and nucleotide sugar metabolism
